A KEGG organism pathway
Organism: Pseudomonas syringae pv. tomato DC3000 (Prokaryotes > Bacteria > other Gammaproteobacteria > Pseudomonas)
The steps and any description are KEGG's general ones. This genome's genes are matched to them by orthology.

[Reaction sequence 1]
Step 1: Chorismate <=> 4-Hydroxybenzoate. 4-Hydroxybenzoate + Pyruvate <=> Chorismate (R01302, EC 4.1.3.40). Catalysed by chorismate lyase: PSPTO_5475.
Step 2: 4-Hydroxybenzoate + all-trans-Polyprenyl diphosphate => 4-Hydroxy-3-polyprenylbenzoate. all-trans-Polyprenyl diphosphate + 4-Hydroxybenzoate <=> 4-Hydroxy-3-polyprenylbenzoate + Diphosphate (R05000, EC 2.5.1.39). Catalysed by 4-hydroxybenzoate polyprenyltransferase: ubiA (PSPTO_5476).
Step 3: 4-Hydroxy-3-polyprenylbenzoate => 2-Polyprenylphenol. 2-Polyprenylphenol + CO2 <=> 4-Hydroxy-3-polyprenylbenzoate (R04985, EC 4.1.1.98). Catalysed by 4-hydroxy-3-polyprenylbenzoate decarboxylase: ubiD (PSPTO_5241); flavin prenyltransferase: PSPTO_0730.
Step 4: 2-Polyprenylphenol => 2-Polyprenyl-6-hydroxyphenol. 2-Polyprenylphenol + NADPH + H+ + Oxygen <=> 2-Polyprenyl-6-hydroxyphenol + NADP+ + H2O (R08768, EC 1.14.13.240). Catalysed by 2-polyprenylphenol 6-hydroxylase: ubiF (PSPTO_5221).
Step 5: 2-Polyprenyl-6-hydroxyphenol => 2-Polyprenyl-6-methoxyphenol. 2-Polyprenyl-6-hydroxyphenol + S-Adenosyl-L-methionine <=> 2-Polyprenyl-6-methoxyphenol + S-Adenosyl-L-homocysteine (R08769, EC 2.1.1.222). Catalysed by 2-polyprenyl-6-hydroxyphenyl methylase / 3-demethylubiquinone-9 3-methyltransferase: ubiG (PSPTO_1742).
Step 6: 2-Polyprenyl-6-methoxyphenol => 2-Methoxy-6-all-trans-polyprenyl-1,4-benzoquinol. 2-Polyprenyl-6-methoxyphenol + Oxygen <=> 2-Methoxy-6-all-trans-polyprenyl-1,4-benzoquinol + H2O (R12658, EC 1.14.13.-). Catalysed by 2-octaprenyl-6-methoxyphenol hydroxylase: ubiH (PSPTO_5222).
Step 7: 2-Methoxy-6-all-trans-polyprenyl-1,4-benzoquinol => 5-Methoxy-2-methyl-3-(all-trans-polyprenyl)benzene-1,4-diol. S-Adenosyl-L-methionine + 2-Methoxy-6-all-trans-polyprenyl-1,4-benzoquinol <=> S-Adenosyl-L-homocysteine + 5-Methoxy-2-methyl-3-(all-trans-polyprenyl)benzene-1,4-diol (R09737, EC 2.1.1.201). Catalysed by demethylmenaquinone methyltransferase / 2-methoxy-6-polyprenyl-1,4-benzoquinol methylase: ubiE (PSPTO_5150).
Step 8: 5-Methoxy-2-methyl-3-(all-trans-polyprenyl)benzene-1,4-diol => 3-Demethylubiquinol. 5-Methoxy-2-methyl-3-(all-trans-polyprenyl)benzene-1,4-diol + Reduced acceptor + Oxygen <=> 3-Demethylubiquinol + Acceptor + H2O (R12067, EC 1.14.99.60). Catalysed by 3-demethoxyubiquinol 3-hydroxylase: PSPTO_0599.
Step 9: 3-Demethylubiquinol => Ubiquinol. S-Adenosyl-L-methionine + 3-Demethylubiquinol <=> S-Adenosyl-L-homocysteine + Ubiquinol (R12657, EC 2.1.1.64). Catalysed by 2-polyprenyl-6-hydroxyphenyl methylase / 3-demethylubiquinone-9 3-methyltransferase: ubiG.

[Further reactions]
- Chorismate <=> Isochorismate (R01717, EC 5.4.4.2). Catalysed by salicylate biosynthesis isochorismate synthase: pchA (PSPTO_2595).
- 1,4-Dihydroxy-2-naphthoyl-CoA => 1,4-Dihydroxy-2-naphthoate. 1,4-Dihydroxy-2-naphthoyl-CoA + H2O <=> 1,4-Dihydroxy-2-naphthoate + CoA (R07262, EC 3.1.2.28). Catalysed by 1,4-dihydroxy-2-naphthoyl-CoA hydrolase: PSPTO_2216.
- Demethylmenaquinol => Menaquinol. Demethylmenaquinol + S-Adenosyl-L-methionine <=> Menaquinol + S-Adenosyl-L-homocysteine (R09736, EC 2.1.1.163). Catalysed by demethylmenaquinone methyltransferase / 2-methoxy-6-polyprenyl-1,4-benzoquinol methylase: ubiE.
- Phylloquinone => Phylloquinol. Phylloquinone + NADH + H+ <=> Phylloquinol + NAD+ (R03816, EC 1.6.5.2). Catalysed by NAD(P)H dehydrogenase (quinone): PSPTO_1730; NAD(P)H dehydrogenase (quinone): wrbA (PSPTO_1686); NAD(P)H dehydrogenase (quinone): PSPTO_2507.
- Links 2-Polyprenyl-3-methyl-6-methoxy-1,4-benzoquinone and 2-Polyprenyl-3-methyl-5-hydroxy-6-methoxy-1,4-benzoquinone. 2-Polyprenyl-3-methyl-6-methoxy-1,4-benzoquinone + Reduced acceptor + Oxygen <=> 2-Polyprenyl-3-methyl-5-hydroxy-6-methoxy-1,4-benzoquinone + Acceptor + H2O (R08775, EC 1.14.13.-). Catalysed by 3-demethoxyubiquinol 3-hydroxylase: PSPTO_0599.
- Menaquinone => Menaquinol. Menaquinone + H+ + NADH <=> Menaquinol + NAD+ (R02964, EC 1.6.5.2). Catalysed by NAD(P)H dehydrogenase (quinone): PSPTO_1730; NAD(P)H dehydrogenase (quinone): wrbA; NAD(P)H dehydrogenase (quinone): PSPTO_2507.
- 3-(4-Hydroxyphenyl)pyruvate => Homogentisate. 3-(4-Hydroxyphenyl)pyruvate + Oxygen <=> Homogentisate + CO2 (R02521, EC 1.13.11.27). Catalysed by 4-hydroxyphenylpyruvate dioxygenase: hppD (PSPTO_3553).
- 4-Hydroxybenzoyl-CoA => 4-Hydroxybenzoate. 4-Hydroxybenzoyl-CoA + H2O <=> 4-Hydroxybenzoate + CoA (R01301, EC 3.1.2.23). Catalysed by 4-hydroxybenzoyl-CoA thioesterase: PSPTO_3976.
- 2-Polyprenyl-6-methoxyphenol + Oxygen <=> 2-Polyprenyl-6-methoxy-1,4-benzoquinone + H2O (R08773, EC 1.14.13.-). Catalysed by 2-octaprenyl-6-methoxyphenol hydroxylase: ubiH.
- 2-Polyprenyl-6-methoxy-1,4-benzoquinone + S-Adenosyl-L-methionine <=> 2-Polyprenyl-3-methyl-6-methoxy-1,4-benzoquinone + S-Adenosyl-L-homocysteine (R08774). Catalysed by demethylmenaquinone methyltransferase / 2-methoxy-6-polyprenyl-1,4-benzoquinol methylase: ubiE.

[Compounds on the reference map, across all species]
L-Tyrosine; 4-Hydroxybenzoate; p-Coumaroyl-CoA; Chorismate; Geranyl diphosphate; Geranylgeranyl diphosphate; Ubiquinol; Ubiquinone; trans-Cinnamate; Homogentisate; 4-Coumarate; Menaquinone; Isochorismate; 3-(4-Hydroxyphenyl)pyruvate; Phylloquinone; alpha-Tocopherol; gamma-Tocopherol; 2-Succinylbenzoate; 4-Hydroxybenzoyl-CoA; 2-Succinylbenzoyl-CoA; Phylloquinol; 1,4-Dihydroxy-2-naphthoate; (R)-3-(4-Hydroxyphenyl)lactate; 4-(beta-D-Glucosyloxy)benzoate; all-trans-Nonaprenyl diphosphate; Phytyl diphosphate; 2-Polyprenylphenol; (1R,6R)-6-Hydroxy-2-succinylcyclohexa-2,4-diene-1-carboxylate; Menaquinol; all-trans-Polyprenyl diphosphate; 4-Hydroxy-3-polyprenylbenzoate; Vitamin K1 epoxide; Spirodilactone; Geranylhydroquinone; 2-Phytyl-1,4-naphthoquinone; delta-Tocopherol; beta-Tocopherol; alpha-Tocotrienol; beta-Tocotrienol; gamma-Tocotrienol; delta-Tocotrienol; 1,4-Dihydroxy-2-naphthoyl-CoA; 2-Methyl-6-phytylquinol; 2,3-Dimethyl-5-phytylquinol; 2-Succinyl-5-enolpyruvyl-6-hydroxy-3-cyclohexene-1-carboxylate; Plastoquinol-9; Futalosine; Dehypoxanthine futalosine; Cyclic dehypoxanthine futalosine; 1,4-Dihydroxy-6-naphthoate; Shikonin; 2-Polyprenyl-6-hydroxyphenol; 2-Polyprenyl-6-methoxyphenol; 3,4-Dihydroxy-5-polyprenylbenzoate; 3-Methoxy-4-hydroxy-5-polyprenylbenzoate; 2-Polyprenyl-3-methyl-6-methoxy-1,4-benzoquinone; 2-Polyprenyl-3-methyl-5-hydroxy-6-methoxy-1,4-benzoquinone; 2-Methyl-6-solanyl-1,4-benzoquinol; Geranyl-hydroxybenzoate; 3''-Hydroxy-geranylhydroquinone; Deoxyshikonin; Dihydroechinofuran; Dihydroshikonofuran; Demethylmenaquinol; 2-Methoxy-6-all-trans-polyprenyl-1,4-benzoquinol; 5-Methoxy-2-methyl-3-(all-trans-polyprenyl)benzene-1,4-diol; 2,3-Epoxymenaquinone; 6-Geranylgeranyl-2-methylbenzene-1,4-diol; 6-Geranylgeranyl-2,3-dimethylbenzene-1,4-diol; 3-[(1-Carboxyvinyl)oxy]benzoate; 6-Amino-6-deoxyfutalosine; Demethylphylloquinol; 3-Demethylubiquinol; 2-Carboxy-1,4-naphthoquinone

Name of this pathway: Ubiquinone and other terpenoid-quinone biosynthesis - Pseudomonas syringae pv. tomato DC3000
KEGG pathway pst00130
Class: Metabolism > Metabolism of cofactors and vitamins

Ubiquinone (UQ), also called coenzyme Q, and plastoquinone (PQ) are electron carriers in oxidative phosphorylation and photosynthesis, respectively. The quinoid nucleus of ubiquinone is derived from the shikimate pathway; 4-hydroxybenzoate is directly formed from chorismate in bacteria, while it can be formed from either chorismate or tyrosine in yeast. The following biosynthesis of terpenoid moiety involves reactions of prenylation, decarboxylation, and three hydroxylations alternating with three methylations. The order of these reactions are somewhat different between bacteria and yeast. Phylloquinone (vitamin K1), menaquinone (vitamin K2), and tocopherol (vitamin E) are fat-soluble vitamins. Phylloquinone is a compound present in all photosynthetic plants serving as a cofactor for photosystem I-mediated electron transport. Menaquinone is an obligatory component of the electron-transfer pathway in bacteria.

[Modules complete in this genome]
- Ubiquinone biosynthesis, prokaryotes, chorismate (+ polyprenyl-PP) => ubiquinol (M00117)

[Related pathways]
- Oxidative phosphorylation; Phenylalanine, tyrosine and tryptophan biosynthesis; Terpenoid backbone biosynthesis
